343874.12 (emmamglass/ProbioticsAndWomensHealth): Glycine, serine and threonine metabolism
Organism: Empedobacter falsenii
29 reactions and 36 genes.
The model file names no subsystems; reactions are grouped by the subsystem or pathway that their identifiers have in BiGG, VMH, KEGG or MetaCyc, so a group may be only a fragment of its pathway.
Gene identifiers with a prefix, such as efal:FH779_00580, appear to be sequence matches in KEGG and can belong to other species.

- L-Aspartate + ATP ⇌ 4-Phospho-L-aspartate + ADP in the cytosol. Aspartate Kinase (EC 2.7.2.4), encoded by efal:FH779_00580 or efal:FH779_16420.
- NADPH + H+ + 4-Phospho-L-aspartate ⇌ L-Aspartate4-semialdehyde + NADP + Phosphate in the cytosol. Aspartate-Semialdehyde Dehydrogenase (EC 1.2.1.11), encoded by kci:CKCE_0405 or efal:FH779_16800.
- L-Glutamate + L-Aspartate4-semialdehyde ⇌ L-2,4-Diaminobutyrate + 2-Oxoglutarate in the cytosol. L-2,4-diaminobutyrate:2-oxoglutarate 4-aminotransferase (EC 2.6.1.-, 2.6.1.76), encoded by thk:CCZ27_04215.
- phosphoserine + 2-Oxoglutarate ⇌ L-Glutamate + 3-Phosphonooxypyruvate in the cytosol. 3Php Transaminase (EC 2.6.1.52), encoded by efal:FH779_04055.
- 3-Phosphoglycerate + NAD ⇌ 3-Phosphonooxypyruvate + NADH + H+ in the cytosol. Phosphoglycerate Dehydrogenase (EC 1.1.1.95), encoded by efal:FH779_16980 or efal:FH779_04060.
- L-Homoserine + NAD ⇌ NADH + H+ + L-Aspartate4-semialdehyde in the cytosol. Homoserine Dehydrogenase (EC 1.1.1.3), encoded by efal:FH779_16420 or efal:FH779_08510.
- NADP + L-Homoserine ⇌ NADPH + H+ + L-Aspartate4-semialdehyde in the cytosol. Homoserine Dehydrogenase (EC 1.1.1.3), encoded by efal:FH779_16420 or efal:FH779_08510.
- Ectoine + H2O ⇌ (2S)-2-acetamido-4-aminobutanoate in the cytosol. R09800 (EC 3.5.4.44), encoded by htq:FRZ44_35360.
- L-Allothreonine ⇌ Glycine + Acetaldehyde in the cytosol. Rxn0-5234.M.Chlamyexp.L-Allo-Threonine (EC 4.1.2.48, 4.1.2.49, 4.1.2.5), encoded by efal:FH779_14685.
- Acetyl-CoA + Glycine ⇌ L-2-Amino-acetoacetate + CoA in the cytosol. Acetyl-Coa:Glycine C-Acetyltransferase (EC 2.3.1.29), encoded by efal:FH779_05920 or efal:FH779_04050.
- L-Threonine + NAD ⇌ NADH + H+ + L-2-Amino-acetoacetate in the cytosol. L-Threonine:NAD+ oxidoreductase (EC 1.1.1.103), encoded by fek:C1H87_02770.
- L-Serine + Tetrahydrofolate ⇌ H2O + Glycine + 5-10-Methylenetetrahydrofolate in the cytosol. 5,10-Methylenetetrahydrofolate:glycine hydroxymethyltransferase (EC 2.1.2.1), encoded by aji:C0Z10_10315 or efal:FH779_14980.
- L-Threonine ⇌ Glycine + Acetaldehyde in the cytosol. Threonine Aldolase (EC 4.1.2.5), encoded by efal:FH779_14685.
- Glycine + H+ + Lipoylprotein ⇌ CO2 + S-Aminomethyldihydrolipoylprotein in the cytosol. Glycine-Cleavage Complex (Lipoylprotein), Mitochondrial (EC 1.4.4.2), encoded by efal:FH779_03030.
- S-Aminomethyldihydrolipoylprotein + Tetrahydrofolate ⇌ NH3 + 5-10-Methylenetetrahydrofolate + Dihydrolipolprotein in the cytosol. S-Aminomethyldihydrolipoylprotein:(6S)-Tetrahydrofolate Aminomethyltransferase (Ammonia-Forming) (EC 2.1.2.10), encoded by efal:FH779_13245.
- Dihydrolipolprotein + NAD ⇌ NADH + Lipoylprotein + H+ in the cytosol. dihydrolipoylprotein:NAD+ oxidoreductase (EC 1.8.1.4), encoded by efal:FH779_07935 or efal:FH779_10005 or efal:FH779_05795 or efal:FH779_05780.
- Creatine + H2O → Sarcosine + Urea in the cytosol. Creatine amidinohydrolase (EC 3.5.3.3), encoded by cfn:CFAL_02435.
- Glycerate + NADP ⇌ Hydroxypyruvate + NADPH + H+ in the cytosol. D-Glycerate Dehydrogenase (EC 1.1.1.79, 1.1.1.81), encoded by efal:FH779_11185.
- NAD + Glycerate ⇌ NADH + H+ + Hydroxypyruvate in the cytosol. D-Glycerate Dehydrogenase (EC 1.1.1.26, 1.1.1.29, 1.1.1.81), encoded by efal:FH779_11185.
- ATP + L-Homoserine → ADP + H+ + O-Phospho-L-homoserine in the cytosol. ATP:L-homoserine O-phosphotransferase (EC 2.7.1.39), encoded by efal:FH779_16415 or hsw:Hsw_PA0101.
- O-Phospho-L-homoserine + H2O → Phosphate + L-Threonine in the cytosol. O-Phospho-L-homoserine phospho-lyase (adding water) (EC 4.2.3.1, 4.2.99.2), encoded by efal:FH779_16410.
- L-Threonine → 2-Oxobutyrate + NH3 in the cytosol. L-serine dehydratase (EC 4.3.1.19), encoded by efal:FH779_04075 or efal:FH779_16405.
- H2O + phosphoserine → Phosphate + L-Serine in the cytosol. L-O-Phosphoserine phosphohydrolase (EC 3.1.3.3), encoded by pcat:Pcatena_05720.
- L-Serine + Indoleglycerol phosphate ⇌ H2O + L-Tryptophan + Glyceraldehyde3-phosphate in the cytosol. Tryptophan Synthase (EC 4.2.1.20), encoded by efal:FH779_01045 or efal:FH779_15610.
- L-Serine → NH3 + Pyruvate in the cytosol. L-Serine Ammonia-Lyase (EC 4.2.1.13, 4.3.1.17, 4.3.1.19), encoded by efal:FH779_04075 or efal:FH779_16405 or efal:FH779_06025.
- L-Serine + H+ + H2S ⇌ H2O + L-Cysteine in the cytosol. L-Serine Hydro-Lyase (Adding Hydrogen Sulfide, L-Cysteine-Forming) (EC 4.2.1.22), encoded by efal:FH779_04045 or efal:FH779_12460.
- L-Serine + Homocysteine ⇌ H2O + (2R)-2-azaniumyl-4-{[(2R)-2-azaniumyl-2-carboxylatoethyl]sulfanyl}butanoate in the cytosol. CYSTATHIONINE-BETA-SYNTHASE-RXN (EC 4.2.1.22), encoded by efal:FH779_04045 or efal:FH779_12460.
- H2O + (2R)-2-azaniumyl-4-{[(2R)-2-azaniumyl-2-carboxylatoethyl]sulfanyl}butanoate → NH3 + L-Cysteine + 2-Oxobutyrate in the cytosol. CYSTAGLY-RXN, no gene assigned.
- L-Serine + CDP-diacylglycerol ⇌ CMP + H+ + ps_BS in the cytosol. Cdp-Diacylglycerol:L-Serine 3-Phosphatidyltransferase (EC 2.7.8.8), encoded by efal:FH779_08955.